# Nucleocytoplasmic transport - Spinacia oleracea (spinach)
KEGG pathway soe03013
Organism: Spinacia oleracea (spinach) (Eukaryotes > Plants > Eudicots > Goosefoot family)
Genes are placed on KEGG's reference pathway by orthology. The organism may not use every step.
Only part of this genome's gene assignments is listed here.
Class: Genetic Information Processing > Translation

Genes
- 110803203: elongation factor 1-alpha [K03231]
- 110803204: elongation factor 1-alpha [K03231]
- 110803205: elongation factor 1-alpha [K03231]
- 110803206: elongation factor 1-alpha-like [K03231]
- 110803237: elongation factor 1-alpha [K03231]
- 110804401: elongation factor 1-alpha-like [K03231]
- 130459113: elongation factor 1-alpha [K03231]
- 110777825: GTP-binding nuclear protein Ran-3 [K07936]
- 110800986: GTP-binding nuclear protein Ran-3-like [K07936]
- 110802768: nucleoprotein TPR [K09291]
- 110792693: ubiquitin-conjugating enzyme E2 I [K10577]
- 110786772: DEAD-box ATP-dependent RNA helicase 15 [K12812; EC 5.6.2.7]
- 110788839: DEAD-box ATP-dependent RNA helicase 15-like [K12812; EC 5.6.2.7]
- 110786143: apoptotic chromatin condensation inducer in the nucleus [K12875]
- 110801134: RNA-binding protein 8A [K12876]
- 110799935: protein mago nashi homolog 2-like [K12877]
- 110774872: THO complex subunit 1 [K12878]
- 110783214: THO complex subunit 2 [K12879]
- 110775856: THO complex subunit 3 [K12880]
- 110785367: THO complex subunit 4D-like [K12881]
- 110801283: nuclear cap-binding protein subunit 1 [K12882]
- 110776411: nuclear cap-binding protein subunit 2 [K12883]
- 110800971: eukaryotic initiation factor 4A-3 [K13025; EC 5.6.2.7]
- 110794305: pinin [K13114]
- 110787290: snurportin-1 [K13151]
- 110787679: serine/arginine repetitive matrix protein 1 [K13171]
- 110786718: THO complex subunit 5 [K13174]
- 110791408: THO complex subunit 6 [K13175]
- 110779180: THO complex subunit 7 [K13176]
- 110776267: protein transport protein SEC13 homolog B [K14004]
- 110792902: protein transport protein SEC13 homolog B-like [K14004]
- 110803947: exportin-T [K14288]
- 110799453: protein HASTY 1 [K14289]
- 110786092: protein EXPORTIN 1A isoform X1 [K14290]
- 110789261: phosphorylated adapter RNA export protein [K14291]
- 110776298: importin subunit beta-1-like [K14293]
- 110783142: importin subunit beta-1 [K14293]
- 110775994: partner of Y14 and mago [K14294]
- 110784340: nuclear pore complex protein Nup50 [K14295]
- 110783168: nuclear pore complex protein NUP98A isoform X1 [K14297]
- 110784679: nuclear pore complex protein NUP96 [K14297]
- 110788859: nuclear pore complex protein NUP98B-like [K14297]
- 110790110: protein RAE1-like [K14298]
- 110805236: protein RAE1 [K14298]
- 110786440: protein SEH1 [K14299]
- 130462573: protein SEH1 [K14299]
- 110805732: nuclear pore complex protein NUP133 [K14300]
- 110803078: nuclear pore complex protein NUP107 isoform X1 [K14301]
- 110783964: nuclear pore complex protein NUP160 isoform X1 [K14303]
- 110787461: nuclear pore complex protein NUP85 [K14304]
- 110791007: nuclear pore complex protein NUP43 [K14305]
- 110800329: nuclear pore complex protein Nup62 [K14306]
- 110775547: nucleoporin p58/p45 [K14307]
- 110794279: nuclear pore complex protein Nup54 [K14308]
- 110802221: nuclear pore complex protein NUP93A [K14309]
- 110795013: nuclear pore complex protein NUP205 [K14310]
- 110786517: nuclear pore complex protein Nup188 [K14311]
- 110793889: nuclear pore complex protein Nup155 [K14312]
- 110801758: nuclear pore complex protein Nup53 [K14313]
- 110796558: nuclear pore complex protein Nup210 [K14314]
- 110794147: nucleoporin NDC1 [K14315]
- 110788694: nuclear pore complex protein Nup214 [K14317]
- 110802178: nuclear pore complex protein Nup88 [K14318]
- 110800787: aladin [K14320]
- 110803214: nucleoporin-like protein 2 [K14321]
- 110784358: histone deacetylase complex subunit SAP18-like [K14324]
- 110795813: histone deacetylase complex subunit SAP18-like [K14324]
- 110799069: RNA-binding protein with serine-rich domain 1 [K14325]
- 110781662: regulator of nonsense transcripts 1 homolog [K14326; EC 5.6.2.5, 5.6.2.3]
- 110797541: regulator of nonsense transcripts 2 [K14327]
- 110794356: regulator of nonsense transcripts 3 [K14328]
- 110788051: importin subunit alpha-1-like [K15042]
- 110792942: importin subunit alpha-4 [K15042]
- 110794421: importin subunit alpha-like [K15042]
- 110803909: importin subunit alpha-9 isoform X1 [K15042]
- 110776750: exportin-2 [K18423]
- 110777637: uncharacterized protein LOC110777637 isoform X1 [K18460]
- 110797121: uncharacterized protein LOC110797121 isoform X1 [K18460]
- 110799416: DEAD-box ATP-dependent RNA helicase 38 [K18655; EC 5.6.2.7]
- 110793446: nucleoporin GLE1 [K18723]
- 110775333: transportin-1 [K18752]
- 110789530: importin-4 [K20221]
- 110802693: importin-7 [K20223]
- 110804112: importin-9 [K20224]
- 110786853: uncharacterized protein LOC110786853 [K20724]
- 110794885: importin-11 [K25201]
- 110802649: exportin-4 [K25203]
